Pathway: Lysosome - Pedobacter sp. KBS0701
KEGG pathway pek04142
Organism: Pedobacter sp. KBS0701 (Prokaryotes > Bacteria > Bacteroidota > Pedobacter)
Genes are placed on KEGG's reference pathway by orthology. The organism may not use every step.
Class: Cellular Processes > Transport and catabolism

## Genes
- FFJ24_017845: glucosylceramidase [K01201; EC 3.2.1.45]
- FFJ24_006610: alpha-N-acetylglucosaminidase [K01205; EC 3.2.1.50]
- FFJ24_005995: glycoside hydrolase family 2 [K01195; EC 3.2.1.31]
- FFJ24_000465: alpha-L-fucosidase [K01206; EC 3.2.1.51]
- FFJ24_003455: alpha-L-fucosidase [K01206; EC 3.2.1.51]
- FFJ24_003760: alpha-L-fucosidase [K01206; EC 3.2.1.51]
- FFJ24_014535: carbohydrate-binding protein [K01206; EC 3.2.1.51]
- FFJ24_016070: alpha-L-fucosidase [K01206; EC 3.2.1.51]
- FFJ24_016100: alpha-L-fucosidase [K01206; EC 3.2.1.51]
- FFJ24_022700: alpha-L-fucosidase [K01206; EC 3.2.1.51]
- FFJ24_024400: alpha-L-fucosidase [K01206; EC 3.2.1.51]
- FFJ24_011640: family 20 glycosylhydrolase [K12373; EC 3.2.1.52]
- FFJ24_014865: beta-N-acetylhexosaminidase [K12373; EC 3.2.1.52]
- FFJ24_025360: family 20 glycosylhydrolase [K12373; EC 3.2.1.52]
- FFJ24_006620: acid phosphatase [K14379; EC 3.1.3.2]
- FFJ24_007675: N(4)-(beta-N-acetylglucosaminyl)-L-asparaginase [K01444; EC 3.5.1.26]
- FFJ24_006235: formylglycine-generating enzyme family protein [K13444; EC 1.8.3.7]
